Methylglyoxal Degradation II (SMP0531320)

Organism: Bacteroides fluxus YIT 12057
Category: Metabolite Pathway / Metabolic
Propagated by homology from SMP0002096

Proteins
Membrane protein; Transporter

Genes in the diagram
HMPREF9446_03339, HMPREF9446_01229

Compounds and other labels in the diagram
Acetyl-CoA; an ubiquinol ; D-Lactic acid; Hydrogen Ion; L-Threonine; Phosphate; Pyruvaldehyde; Pyruvate; Pyruvic acid; ubiquinone; Water

Description
The most common pathway for methylglyoxal detoxification is the glyoxalase system, which is composed of two enzymes that together convert methylglyoxal to (R)-lactate in the presence of glutathione. However, in E. coli, a single enzyme, glyoxalase III, catalyzes this conversion in a single step without involvement of glutathione. Activity of glyoxalase III increases at the transition to stationary phase and expression is dependent on RpoS, suggesting that this pathway may be important during stationary phase. (EcoCyc)